A KEGG organism pathway
Organism: Microbulbifer bruguierae (Prokaryotes > Bacteria > other Gammaproteobacteria > Microbulbifer)
Derived from the reference map by orthology, which does not show that the pathway is active here.

[Reactions]
* L-Selenocysteine => L-Alanine + Hydrogen selenide. L-Selenocysteine + Reduced acceptor <=> Hydrogen selenide + L-Alanine + Acceptor (R03599, EC 4.4.1.16). Catalysed by cysteine desulfurase / selenocysteine lyase: PVT68_03620.
* Hydrogen selenide => Selenophosphoric acid. ATP + Hydrogen selenide + H2O <=> AMP + Selenophosphoric acid + Orthophosphate (R03595, EC 2.7.9.3). Catalysed by selenide, water dikinase: selD (PVT68_04700).
* Selenate => Adenylyl selenate. ATP + Selenate <=> Diphosphate + Adenylyl selenate (R04929, EC 2.7.7.4). Catalysed by sulfate adenylyltransferase: sat (PVT68_06625).
* Selenohomocysteine => L-Selenomethionine. Selenohomocysteine + 5-Methyltetrahydropteroyltri-L-glutamate <=> L-Selenomethionine + Tetrahydropteroyltri-L-glutamate (R09365, EC 2.1.1.13, 2.1.1.14). Catalysed by 5-methyltetrahydrofolate--homocysteine methyltransferase: metH (PVT68_01290); 5-methyltetrahydropteroyltriglutamate--homocysteine methyltransferase: metE (PVT68_16800).
* L-Selenomethionine => Selenomethionyl-tRNA(Met). ATP + L-Selenomethionine + tRNA(Met) <=> AMP + Diphosphate + Selenomethionyl-tRNA(Met) (R04773, EC 6.1.1.10). Catalysed by methionyl-tRNA synthetase: metG (PVT68_07300).
* Selenite => Hydrogen selenide. Hydrogen selenide + 3 NADP+ + 3 H2O <=> Selenite + 3 NADPH + 5 H+ (R03596, EC 1.8.1.9). Catalysed by thioredoxin reductase (NADPH): trxB (PVT68_01945).
* Methylselenic acid => Methaneselenol. 2 NADPH + 2 H+ + Methylselenic acid <=> 2 NADP+ + 2 H2O + Methaneselenol (R09372, EC 1.8.1.9). Catalysed by thioredoxin reductase (NADPH): trxB.

[Compounds on the reference map, across all species]
Protein; L-Alanine; Hydrogen selenide; Dimethyl selenide; Selenophosphoric acid; L-Selenomethionine; Selenomethionyl-tRNA(Met); Selenite; Adenylyl selenate; L-Selenocysteine; Se-Methyl-L-selenocysteine; Se-Methylselenomethionine; gamma-Glutamyl-Se-methylselenocysteine; Selenate; Selenohomocysteine; L-Selenocystathionine; Methaneselenol; L-Seryl-tRNA(Sec); L-Selenocysteinyl-tRNA(Sec); O-Phosphoseryl-tRNA(Sec); Selenodiglutathione; Glutathioselenol; Trimethylselenonium; 1-Methylseleno-N-acetyl-D-galactosamine; Methylselenic acid; Methylselenopyruvate; Methylselenocysteine Se-oxide

The pathway described above: Selenocompound metabolism - Microbulbifer bruguierae
KEGG pathway mbrg00450
Class: Metabolism > Metabolism of other amino acids
